A KEGG organism pathway
Organism: Fidelibacter multiformis (Prokaryotes > Bacteria > Fidelibacterota > Fidelibacter)
Projected from a reference pathway through KEGG orthologs, so not all of it need apply to this organism.
Only part of this genome's gene assignments is listed here.

[Genes]
  FMIA91_04980: DUF814 domain-containing protein [K00566; EC 2.8.1.13]
  mnmA (FMIA91_16380): tRNA 2-thiouridine(34) synthase MnmA [K00566; EC 2.8.1.13]

This pathway is Sulfur relay system - Fidelibacter multiformis.
KEGG pathway fml04122
Class: Genetic Information Processing > Folding, sorting and degradation
